A KEGG organism pathway
Organism: Amborella trichopoda (Eukaryotes > Plants > Basal angiosperms > Amborella family)
Genes are placed on KEGG's reference pathway by orthology. The organism may not use every step.

Reaction sequence 1:
(1) L-Aspartate => 4-Phospho-L-aspartate. ATP + L-Aspartate <=> ADP + 4-Phospho-L-aspartate (R00480, EC 2.7.2.4). Catalysed by aspartate kinase: 18434408; bifunctional aspartokinase / homoserine dehydrogenase 1: 18429456.
(2) 4-Phospho-L-aspartate => L-Aspartate 4-semialdehyde. L-Aspartate 4-semialdehyde + Orthophosphate + NADP+ <=> 4-Phospho-L-aspartate + NADPH + H+ (R02291, EC 1.2.1.11). Catalysed by aspartate-semialdehyde dehydrogenase: 18443291.
(3) L-Aspartate 4-semialdehyde <=> L-Homoserine. L-Homoserine + NAD+ <=> L-Aspartate 4-semialdehyde + NADH + H+ (R01773, EC 1.1.1.3). Catalysed by bifunctional aspartokinase / homoserine dehydrogenase 1: 18429456. Alternatively: L-Homoserine + NADP+ <=> L-Aspartate 4-semialdehyde + NADPH + H+ (R01775, EC 1.1.1.3). Catalysed by bifunctional aspartokinase / homoserine dehydrogenase 1: 18429456.
(4) L-Homoserine => O-Phospho-L-homoserine. ATP + L-Homoserine <=> ADP + O-Phospho-L-homoserine (R01771, EC 2.7.1.39). Catalysed by homoserine kinase: 18435760.
(5) O-Phospho-L-homoserine => L-Threonine. O-Phospho-L-homoserine + H2O <=> L-Threonine + Orthophosphate (R01466, EC 4.2.3.1). Catalysed by threonine synthase: 18432999.

Reaction sequence 2:
(1) 3-Phospho-D-glycerate <=> 3-Phosphonooxypyruvate. 3-Phospho-D-glycerate + NAD+ <=> 3-Phosphonooxypyruvate + NADH + H+ (R01513, EC 1.1.1.95). Catalysed by D-3-phosphoglycerate dehydrogenase / 2-oxoglutarate reductase: 18435467, 18444981.
(2) 3-Phosphonooxypyruvate <=> O-Phospho-L-serine. O-Phospho-L-serine + 2-Oxoglutarate <=> 3-Phosphonooxypyruvate + L-Glutamate (R04173, EC 2.6.1.52). Catalysed by phosphoserine aminotransferase: 18428557.
(3) O-Phospho-L-serine => L-Serine. O-Phospho-L-serine + H2O <=> L-Serine + Orthophosphate (R00582, EC 3.1.3.3). Catalysed by phosphoserine phosphatase: PSP (18433382).

Reaction sequence 3:
(1) Choline => Betaine aldehyde. Choline + Oxygen + 2 Reduced ferredoxin + 2 H+ <=> Betaine aldehyde + 2 H2O + 2 Oxidized ferredoxin (R07409, EC 1.14.15.7). Catalysed by choline monooxygenase: 18435669.
(2) Betaine aldehyde => Betaine. Betaine aldehyde + NAD+ + H2O <=> Betaine + NADH + 2 H+ (R02565, EC 1.2.1.8). Catalysed by betaine-aldehyde dehydrogenase: 18446716; aldehyde dehydrogenase family 7 member A1: ALDH7B4 (18439499). Alternatively: Betaine aldehyde + NADP+ + H2O <=> Betaine + NADPH + 2 H+ (R02566, EC 1.2.1.8). Catalysed by betaine-aldehyde dehydrogenase: 18446716; aldehyde dehydrogenase family 7 member A1: ALDH7B4.

Reaction sequence 4:
(1) Glycine + Lipoylprotein <=> [Protein]-S8-aminomethyldihydrolipoyllysine + CO2 (R03425, EC 1.4.4.2). Catalysed by glycine cleavage system P protein (glycine dehydrogenase): 18448171.
(2) [Protein]-S8-aminomethyldihydrolipoyllysine + Tetrahydrofolate <=> Dihydrolipoylprotein + 5,10-Methylenetetrahydrofolate + Ammonia (R04125, EC 2.1.2.10). Catalysed by glycine cleavage system T protein (aminomethyltransferase): 18445781.
(3) Dihydrolipoylprotein => Lipoylprotein. Dihydrolipoylprotein + NAD+ <=> Lipoylprotein + NADH + H+ (R03815, EC 1.8.1.4). Catalysed by dihydrolipoyl dehydrogenase: 18431228, 18437335, 18448186.
(4) From the substrate of step 2: Glycine + Tetrahydrofolate => Ammonia + 5,10-Methylenetetrahydrofolate. Glycine + Tetrahydrofolate + NAD+ <=> 5,10-Methylenetetrahydrofolate + Ammonia + CO2 + NADH + H+ (R01221, EC 1.4.1.27). Catalysed by glycine cleavage system P protein (glycine dehydrogenase): 18448171; dihydrolipoyl dehydrogenase: 18431228, 18437335, 18448186; glycine cleavage system T protein (aminomethyltransferase): 18445781; glycine cleavage system H protein: 18437416, 18443226.

Reaction sequence 5 (genes listed for only part of it):
(1) Betaine => N,N-Dimethylglycine. Reaction R13016. No gene is listed for this step.
(2) N,N-Dimethylglycine => Sarcosine. Reaction R01564 or R01565 or R13028. No gene is listed for this step.
(3) Sarcosine => Glycine. Sarcosine + H2O + Oxygen <=> Glycine + Formaldehyde + Hydrogen peroxide (R00610, EC 1.5.3.1). Catalysed by sarcosine oxidase / L-pipecolate oxidase: 18440670.
(4) Glycine <=> L-Serine. 5,10-Methylenetetrahydrofolate + Glycine + H2O <=> Tetrahydrofolate + L-Serine (R00945, EC 2.1.2.1). Catalysed by glycine hydroxymethyltransferase: 110006550, 110008168, 18438270, SHM3 (18441154), SHM1 (18446429), 18449100.
(5) L-Serine => Pyruvate. L-Serine <=> Pyruvate + Ammonia (R00220, EC 4.3.1.19). Catalysed by threonine dehydratase: OMR1 (18421520).

Further reactions:
  L-Threonine <=> Glycine. L-Threonine <=> Glycine + Acetaldehyde (R00751, EC 4.1.2.48). Catalysed by threonine aldolase: 18447136.
  Aminoacetone => Methylglyoxal. Aminoacetone + H2O + Oxygen <=> Methylglyoxal + Ammonia + Hydrogen peroxide (R02529, EC 1.4.3.21). Catalysed by primary-amine oxidase: 18435143, 18447660.
  Glycine <=> Glyoxylate. Glycine + 2-Oxoglutarate <=> Glyoxylate + L-Glutamate (R00372, EC 2.6.1.4, 2.6.1.44). Catalysed by alanine-glyoxylate transaminase / (R)-3-amino-2-methylpropionate-pyruvate transaminase: 18422179, 18433551; alanine-glyoxylate transaminase / serine-glyoxylate transaminase / serine-pyruvate transaminase: AGT (18433220); glutamate--glyoxylate aminotransferase: 18430615.
  Glycine <=> L-Allothreonine. L-Allothreonine <=> Glycine + Acetaldehyde (R06171, EC 4.1.2.48). Catalysed by threonine aldolase: 18447136.
  L-Threonine => 2-Oxobutanoate. L-Threonine <=> 2-Oxobutanoate + Ammonia (R00996, EC 4.3.1.19). Catalysed by threonine dehydratase: OMR1.
  L-Serine <=> Hydroxypyruvate. L-Serine + Pyruvate <=> Hydroxypyruvate + L-Alanine (R00585, EC 2.6.1.51). Catalysed by alanine-glyoxylate transaminase / serine-glyoxylate transaminase / serine-pyruvate transaminase: AGT.
  L-Serine <=> Glycine. L-Serine + Glyoxylate <=> Hydroxypyruvate + Glycine (R00588, EC 2.6.1.45). Catalysed by alanine-glyoxylate transaminase / serine-glyoxylate transaminase / serine-pyruvate transaminase: AGT.
  L-Serine <=> D-Serine (R00589, EC 5.1.1.18). Catalysed by serine racemase: SR (18423049).
  L-Serine => L-Tryptophan. L-Serine + Indoleglycerol phosphate <=> L-Tryptophan + D-Glyceraldehyde 3-phosphate + H2O (R02722, EC 4.2.1.20). Catalysed by tryptophan synthase alpha chain: 18429537, 18429538; tryptophan synthase beta chain: 18447906; tryptophan synthase beta chain: TSBTYPE2 (18434060).
  D-Glycerate <=> Hydroxypyruvate. D-Glycerate + NAD+ <=> Hydroxypyruvate + NADH + H+ (R01388, EC 1.1.1.29, 1.1.1.81). Catalysed by glycerate dehydrogenase: HPR (18436634); glyoxylate/hydroxypyruvate reductase: 18424495.
  D-Glycerate <=> Hydroxypyruvate. D-Glycerate + NADP+ <=> Hydroxypyruvate + NADPH + H+ (R01392, EC 1.1.1.79, 1.1.1.81). Catalysed by glyoxylate/hydroxypyruvate reductase: 18424495.
  D-Glycerate => 3-Phospho-D-glycerate. ATP + D-Glycerate <=> ADP + 3-Phospho-D-glycerate (R01514, EC 2.7.1.31). Catalysed by D-glycerate 3-kinase: 18425009.
  2-Phospho-D-glycerate <=> 3-Phospho-D-glycerate (R01518, EC 5.4.2.11, 5.4.2.12). Catalysed by 2,3-bisphosphoglycerate-dependent phosphoglycerate mutase: 18421990; 2,3-bisphosphoglycerate-independent phosphoglycerate mutase: 18432463; 2,3-bisphosphoglycerate-dependent phosphoglycerate mutase: 18425309.

Compounds on the reference map, across all species:
CO2; Ammonia; Pyruvate; Glycine; Glyoxylate; L-Aspartate; L-Serine; L-Tryptophan; L-Cysteine; Tetrahydrofolate; 2-Oxobutanoate; Choline; 5,10-Methylenetetrahydrofolate; Hydroxypyruvate; L-Threonine; 3-Phospho-D-glycerate; Sarcosine; D-Glycerate; L-Homoserine; Creatine; 5-Aminolevulinate; L-Aspartate 4-semialdehyde; Methylglyoxal; Betaine aldehyde; Guanidinoacetate; 2-Phospho-D-glycerate; Betaine; D-Serine; 1,3-Diaminopropane; O-Phospho-L-serine; N,N-Dimethylglycine; O-Phospho-L-homoserine; [Protein]-S8-aminomethyldihydrolipoyllysine; Aminoacetone; Lipoylprotein; L-Cystathionine; Phosphatidylserine; Dihydrolipoylprotein; 4-Phospho-L-aspartate; (R)-1-Aminopropan-2-ol; 3-Phosphonooxypyruvate; L-2,4-Diaminobutanoate; L-2-Amino-3-oxobutanoic acid; L-Allothreonine; Ectoine; N(gamma)-Acetyldiaminobutyrate; 5-Hydroxyectoine; N(alpha)-Acetyl-L-2,4-diaminobutyrate

The pathway described above: Glycine, serine and threonine metabolism - Amborella trichopoda
KEGG pathway atr00260
Class: Metabolism > Amino acid metabolism

Serine is derived from 3-phospho-D-glycerate, an intermediate of glycolysis, and glycine is derived from serine. Threonine is an essential amino acid, which animals cannot synthesize. In bacteria and plants, threonine is derived from aspartate.

Modules complete in this genome:
  Serine biosynthesis, glycerate-3P => serine (M00020)
  Threonine biosynthesis, aspartate => homoserine => threonine (M00018)
  Betaine biosynthesis, choline => betaine (M00555)
  Glycine cleavage system (M00621)

Related pathways:
  Glycolysis / Gluconeogenesis; Citrate cycle (TCA cycle); Purine metabolism; Alanine, aspartate and glutamate metabolism; Cysteine and methionine metabolism; Valine, leucine and isoleucine biosynthesis; Lysine biosynthesis; Arginine and proline metabolism; Cyanoamino acid metabolism; D-Amino acid metabolism; Glycerophospholipid metabolism; Sphingolipid metabolism; Pyruvate metabolism; Glyoxylate and dicarboxylate metabolism; Propanoate metabolism; Porphyrin metabolism; Sulfur metabolism
